Pathway: Tryptophan metabolism - Burkholderia savannae
KEGG pathway bsav00380
Organism: Burkholderia savannae (Prokaryotes > Bacteria > Betaproteobacteria > Burkholderia)
The steps and any description are KEGG's general ones. This genome's genes are matched to them by orthology.
Class: Metabolism > Amino acid metabolism

[Reactions]
L-Tryptophan => L-Formylkynurenine. L-Tryptophan + Oxygen <=> L-Formylkynurenine (R00678, EC 1.13.11.11). Catalysed by tryptophan 2,3-dioxygenase: WS86_14740.
L-Formylkynurenine => L-Kynurenine. L-Formylkynurenine + H2O <=> Formate + L-Kynurenine (R01959, EC 3.5.1.9). Catalysed by arylformamidase: WS86_11230; arylformamidase: WS86_14730.
3-Hydroxy-L-kynurenine => 3-Hydroxyanthranilate. 3-Hydroxy-L-kynurenine + H2O <=> 3-Hydroxyanthranilate + L-Alanine (R02668, EC 3.7.1.3). Catalysed by kynureninase: WS86_14735.
3-Hydroxyanthranilate => Cinnavalininate. 2 3-Hydroxyanthranilate + 4 Oxygen <=> Cinnavalininate + 2 Superoxide + 2 Hydrogen peroxide + 2 H+ (R02670, EC 1.11.1.21, 1.11.1.6). Catalysed by catalase: WS86_00410; catalase-peroxidase: WS86_03925.
Indole-3-acetaldehyde => Indole-3-acetate. Indole-3-acetaldehyde + NAD+ + H2O <=> Indole-3-acetate + NADH + H+ (R02678, EC 1.2.1.3). Catalysed by aldehyde dehydrogenase (NAD+): WS86_13915, WS86_19365, WS86_09030.
(Indol-3-yl)acetamide => Indole-3-acetate. (Indol-3-yl)acetamide + H2O <=> Indole-3-acetate + Ammonia (R03096, EC 3.5.1.4, 3.5.1.-). Catalysed by amidase: WS86_12910, WS86_18870, WS86_23310, WS86_23975, WS86_01555; indoleacetamide hydrolase: WS86_19665.
L-Formylkynurenine => Formylanthranilate. L-Formylkynurenine + H2O <=> Formylanthranilate + L-Alanine (R03936, EC 3.7.1.3). Catalysed by kynureninase: WS86_14735.
Formylanthranilate => Anthranilate. Formylanthranilate + H2O <=> Formate + Anthranilate (R00988, EC 3.5.1.9). Catalysed by arylformamidase: WS86_11230; arylformamidase: WS86_14730.
L-Kynurenine => Anthranilate. L-Kynurenine + H2O <=> Anthranilate + L-Alanine (R00987, EC 3.7.1.3). Catalysed by kynureninase: WS86_14735.
2-Oxoadipate => Glutaryl-CoA. 2-Oxoadipate + CoA + NAD+ <=> Glutaryl-CoA + CO2 + NADH + H+ (R01933, EC 1.2.1.-). Catalysed by dihydrolipoyl dehydrogenase: WS86_19095, WS86_07075, WS86_10535; 2-oxoglutarate dehydrogenase E2 component (dihydrolipoamide succinyltransferase): WS86_10540.
Glutaryl-CoA => Crotonoyl-CoA. Glutaryl-CoA + Electron-transferring flavoprotein <=> Crotonoyl-CoA + Reduced electron-transferring flavoprotein + CO2 (R02488, EC 1.3.8.6). Catalysed by glutaryl-CoA dehydrogenase: WS86_04520.
Crotonoyl-CoA => (S)-3-Hydroxybutanoyl-CoA. (S)-3-Hydroxybutanoyl-CoA <=> Crotonoyl-CoA + H2O (R03026, EC 4.2.1.17). Catalysed by enoyl-CoA hydratase: WS86_03000; 3-hydroxyacyl-CoA dehydrogenase / enoyl-CoA hydratase / 3-hydroxybutyryl-CoA epimerase: WS86_00470.
(S)-3-Hydroxybutanoyl-CoA => Acetoacetyl-CoA. (S)-3-Hydroxybutanoyl-CoA + NAD+ <=> Acetoacetyl-CoA + NADH + H+ (R01975, EC 1.1.1.35). Catalysed by 3-hydroxyacyl-CoA dehydrogenase / enoyl-CoA hydratase / 3-hydroxybutyryl-CoA epimerase: WS86_00470.
Acetoacetyl-CoA => Acetyl-CoA. 2 Acetyl-CoA <=> CoA + Acetoacetyl-CoA (R00238, EC 2.3.1.9). Catalysed by acetyl-CoA C-acetyltransferase: WS86_17005, WS86_17035, WS86_00475, WS86_08280, WS86_08860, WS86_08895.
5-Hydroxy-N-formylkynurenine => 5-Hydroxykynurenine. 5-Hydroxy-N-formylkynurenine + H2O <=> 5-Hydroxykynurenine + Formate (R04911, EC 3.5.1.9). Catalysed by arylformamidase: WS86_11230; arylformamidase: WS86_14730.
5-Hydroxyindoleacetaldehyde => 5-Hydroxyindoleacetate. 5-Hydroxyindoleacetaldehyde + NAD+ + H2O <=> 5-Hydroxyindoleacetate + H+ + NADH (R04903, EC 1.2.1.3). Catalysed by aldehyde dehydrogenase (NAD+): WS86_13915, WS86_19365, WS86_09030.
